Oxidative phosphorylation - Neisseria shayeganii
KEGG pathway nsg00190
Organism: Neisseria shayeganii (Prokaryotes > Bacteria > Betaproteobacteria > Neisseria)
Genes are placed on KEGG's reference pathway by orthology. The organism may not use every step.
Class: Metabolism > Energy metabolism

Reactions
  Succinate + Quinone => Fumarate + Hydroquinone. Quinone + Succinate <=> Hydroquinone + Fumarate (R02164, EC 1.3.5.1). Catalysed by succinate dehydrogenase flavoprotein subunit: sdhA (H3L94_06770); succinate dehydrogenase iron-sulfur subunit: H3L94_06775; succinate dehydrogenase cytochrome b subunit: sdhC (H3L94_06760); succinate dehydrogenase membrane anchor subunit: sdhD (H3L94_06765).
  Ubiquinone + NADH + H+ => Ubiquinol + NAD+. Ubiquinone + NADH + H+ + 4 H+ <=> Ubiquinol + NAD+ + 4 H+ (R11945, EC 7.1.1.2). Catalysed by NADH-quinone oxidoreductase subunit A: H3L94_09440; NADH-quinone oxidoreductase subunit B: H3L94_09435; NADH-quinone oxidoreductase subunit C: H3L94_09430; NADH-quinone oxidoreductase subunit D: H3L94_09425; NADH-quinone oxidoreductase subunit E: nuoE (H3L94_09420); NADH-quinone oxidoreductase subunit F: nuoF (H3L94_09405); NADH-quinone oxidoreductase subunit G: H3L94_09395; NADH-quinone oxidoreductase subunit H: nuoH (H3L94_09390); NADH-quinone oxidoreductase subunit I: nuoI (H3L94_09385); NADH-quinone oxidoreductase subunit J: H3L94_09375; NADH-quinone oxidoreductase subunit K: nuoK (H3L94_09370); NADH-quinone oxidoreductase subunit L: nuoL (H3L94_09365); NADH-quinone oxidoreductase subunit M: H3L94_09360; NADH-quinone oxidoreductase subunit N: nuoN (H3L94_09355).

Other genes on the map
  petA (H3L94_09835): ubiquinol-cytochrome c reductase iron-sulfur subunit [K00411; EC 7.1.1.8]
  H3L94_09840: cytochrome bc complex cytochrome b subunit [K00412]
  H3L94_09845: cytochrome c1 [K00413]
  ccoN (H3L94_00960): cytochrome-c oxidase, cbb3-type subunit I [K00404; EC 7.1.1.9]
  ccoO (H3L94_00965): cytochrome-c oxidase, cbb3-type subunit II [K00405]
  H3L94_00970: hypothetical protein [K00407]
  ccoP (H3L94_00975): cytochrome-c oxidase, cbb3-type subunit III [K00406]
  H3L94_01240: F0F1 ATP synthase subunit alpha [K02111; EC 7.1.2.2, 7.2.2.1]
  atpD (H3L94_01250): F0F1 ATP synthase subunit beta [K02112; EC 7.1.2.2, 7.2.2.1]
  atpG (H3L94_01245): F0F1 ATP synthase subunit gamma [K02115]
  H3L94_01235: F0F1 ATP synthase subunit delta [K02113]
  H3L94_01255: F0F1 ATP synthase subunit epsilon [K02114]
  atpB (H3L94_01220): F0F1 ATP synthase subunit A [K02108]
  H3L94_01230: F0F1 ATP synthase subunit B [K02109]
  atpE (H3L94_01225): F0F1 ATP synthase subunit C [K02110]
  H3L94_01015: inorganic diphosphatase [K01507; EC 3.6.1.1]
  ppk1 (H3L94_06380): polyphosphate kinase 1 [K00937; EC 2.7.4.1]
  ppk2 (H3L94_08720): polyphosphate kinase 2 [K22468; EC 2.7.4.34]

Modules complete in this genome
  Cytochrome c oxidase, cbb3-type (M00156)
  NADH:quinone oxidoreductase, prokaryotes (M00144)
  Succinate dehydrogenase, prokaryotes (M00149)
  Cytochrome bc1 complex respiratory unit (M00151)
  F-type ATPase, prokaryotes and chloroplasts (M00157)
